# Sphingolipid metabolism - Hydrogenovibrio marinus
KEGG pathway hmar00600
Organism: Hydrogenovibrio marinus (Prokaryotes > Bacteria > other Gammaproteobacteria > Hydrogenovibrio)
Genes are placed on KEGG's reference pathway by orthology. The organism may not use every step.
Class: Metabolism > Lipid metabolism

[Reactions]
- GM4 => Galactosylceramide. Galactosylceramide + N-Acetylneuraminate <=> GM4 + H2O (R04018, EC 3.2.1.18). Catalysed by sialidase-1: HVMH_1165.
- GM3 => Lactosylceramide. Lactosylceramide + N-Acetylneuraminate <=> GM3 + H2O (R03491, EC 3.2.1.18). Catalysed by sialidase-1: HVMH_1165.
